Guanine degradation in Herbiconiux ginsengi

Class: Purine metabolism. Proteins placed by automatic annotation (unreviewed entries).

Sub-pathway: xanthine from guanine
Step 1 of 1: guanine deaminase (EC 3.5.4.3). Genes: SAMN05216554_3379 (A0A1H3S7P3)
  guanine + H2O + H(+) = xanthine + NH4(+) [RHEA:14665]
